One subsystem of EMBL GEMs Brackiella oedipodis DSM 13743, a genome-scale metabolic model of Brackiella oedipodis DSM 13743: 3 reactions and 3 genes.
The model file names no subsystems; reactions are grouped by the subsystem or pathway that their identifiers have in BiGG, VMH, KEGG or MetaCyc, so a group may be only a fragment of its pathway.

- CO2 + 5,10-Methylenetetrahydrofolate + NADH + Ammonium → Glycine + NAD+ + 5,6,7,8-Tetrahydrofolate in the cytosol. GLYCL 2 (EC 2.1.2.10), encoded by WP_028357192.1.
- CO2 + H2O ⇌ Carbonic acid in the cytosol. Carboxylic acid dissociation, encoded by WP_028358021.1.
- Menaquinol 8 [cytosol] + 2 Nitric oxide [periplasm] → Menaquinone 8 [cytosol] + H2O [periplasm] + Nitrous oxide [periplasm]. Nitric Oxide reductase (cytochrome b) periplasmic, encoded by WP_028357872.1.

Subsystem: Nitrogen metabolism